Exchange and demand reactions in Jonesia denitrificans DSM 20603
Subsystem of EMBL GEMs Jonesia denitrificans DSM 20603, a genome-scale metabolic model of Jonesia denitrificans DSM 20603. It holds 139 reactions.

Boundary reactions, extracellular space, both ways: (S)-Propane-1,2-diol; D-Glucose; H2O; H+; 2-Phosphoglycolate; L-Leucine; 3 Hydroxyphenylacetic acid; 3-Oxoadipate; L-Alanine; Chloride; L-alanine-D-glutamate-meso-2,6-diaminoheptanedioate-D-alanine; Dextrin; Starch; L-Arabinose; 4-Aminobutanoate; Acetaldehyde; N-Acetyl-D-glucosamine; Acetate; Choline; Phosphate; Acetyl-cystine-bimane; Ammonium; Adenine; D-Alanyl-D-alanine; L-Asparagine; D-Alanine; L-Glutamine; Glycine; L-Arginine; Maltose; Amylose (n=300 repeat units, alpha-1,4-glc); N-Acetyl-D-glucosamine(anhydrous)N-Acetylmuramic acid; D Arabinose; Fe3+; L-Lysine; Arsenite; Arsenate; Potassium; L-Proline; Beta-Alanine; Cellobiose; Methanol; Bimane; Butyrate (n-C4:0); Benzoate; Calcium; Cellulose (n=4 repeating units); Magnesium; Mn2+; Co2+; Zinc; Succinate; Formate; Cold adapted KDO(2)-lipid (A); CO2; Cu2+; O2; L-Glutamate; Cytidine; Decanoate (n-C10:0); Dodecanoate (n-C12:0); Dihydroxyacetone; Celluose (n=500 repeating units, beta-1,4 glc); Octadecenoate (n-C18:1); Tetradecanoate (n-C14:0); Ethanolamine; Ethanol; H2; Fe2+; Folate; D-Fructose; Sn-Glycero-3-phosphoethanolamine; D-Galactarate; Reduced glutathione; D-Glucarate; D-Glucuronate; Beta-1,3/1,4-glucan (Barley, n=1500, Glc beta1->3,4 Glc); Beta-1,3/1,4-glucan (Barley, n=6, Glc beta1->3,4 Glc); Beta-1,3/1,4-glucan (Barley, n=4, Glc beta1->3,4 Glc); Glycerol 3-phosphate; D-Glyceraldehyde; Glycine betaine; Glycogen (n=1500 repeat units) (glc alpha 1,4/6 glc); Glycerol; Guanine; Hydrogen sulfide; Protoheme; 4-Hydroxyphenylacetate; Hypoxanthine; Hexanoate (n-C6:0); L-Isoleucine; Myo-Inositol; Alpha L Arabinan; Lactose; Laminaribiose; Maltoheptaose; Mannotetraose; Two linked disacharide pentapeptide murein units (uncrosslinked, middle of chain); Two disacharide linked murein units, pentapeptide crosslinked tetrapeptide (A2pm->D-ala) (middle of chain); Two disacharide linked murein units, pentapeptide corsslinked tripeptide (A2pm->A2pm) (middle of chain); Three linked disacharide pentapeptide murein units (uncrosslinked, middle of chain); Three disacharide linked murein units (pentapeptide crosslinked tetrapeptide (A2pm->D-ala) tetrapeptide corsslinked tetrapeptide (A2pm->D-ala)) (middle of chain); L-Methionine; Molybdate; Undecaprenyl-diphospho-N-acetylmuramoyl-(N-acetylglucosamine)-L-ala-D-glu-meso-2,6-diaminopimeloyl-D-ala-D-ala; Undecaprenyl diphosphate; Nitrite; UMP; Nitrate; Octanoate (n-C8:0); Phthiocerol dimycocerosate A (Mtb); Propionate (n-C3:0); Putrescine; Pyruvate; Sulfate; L-Valine; Raffinose; Spermidine; Urea; D-Ribose; Salmochelin-S4-Fe-III; Salmochelin-S4; L-tartrate; Thiamin; Thymine; Toluene; Thiosulfate; Tetradecenoate (n-C14:1); Uracil; Xanthosine; Xylan (12 backbone units, 3 glcur side chain); Xylan (4 backbone units, 1 glcur side chain); Xylan (8 backbone units, 2 glcur side chain); Xylotriose; D-Xylose; Xylobiose.

Boundary reactions, cytosol, leaves the system: Heme O; Molybdate; Siroheme.